Metabolic network seed_Seed269797_3 of Methanosarcina barkeri MS: one group of reactions.

- FACOAL140(ISO) (rxn05247): CoA + ATP + fa1 => diphosphate + AMP + fa1coa [cytoplasm]. Genes: peg.1743 or peg.383
- FACOAL150(anteiso) (rxn05248): CoA + ATP + fa4 => diphosphate + AMP + fa4coa [cytoplasm]. Genes: peg.1743 or peg.383
- FACOAL150(ISO) (rxn05249): CoA + ATP + fa3 => diphosphate + AMP + fa3coa [cytoplasm]. Genes: peg.1743 or peg.383
- FACOAL160(ISO) (rxn05250): CoA + ATP + fa6 => diphosphate + AMP + fa6coa [cytoplasm]. Genes: peg.1743 or peg.383
- FACOAL170(anteiso) (rxn05251): CoA + ATP + fa12 => diphosphate + AMP + fa12coa [cytoplasm]. Genes: peg.1743 or peg.383
- FACOAL170(ISO) (rxn05252): CoA + ATP + fa11 => diphosphate + AMP + fa11coa [cytoplasm]. Genes: peg.1743 or peg.383
- acyl-coenzyme A ligase (rxn09449): CoA + ATP + octadecanoate => octadecanoyl-CoA + diphosphate + AMP [cytoplasm]. Genes: peg.1743 or peg.383
- O-Succinylbenzoate:CoA ligase (AMP-forming) (rxn02831): 2-succinylbenzoate + CoA + ATP => diphosphate + AMP + 2-succinylbenzoyl-CoA [cytoplasm]
- Propionyladenylate:CoA propionyltransferase (rxn00675): CoA + propanoyl-AMP(1-) => propanoyl-CoA + AMP + H(+) [cytoplasm]. Genes: peg.1739
- ATP:propanoate adenylyltransferase (rxn00986): diphosphate + propanoyl-AMP(1-) => propanoate + ATP + H(+) [cytoplasm]. Genes: peg.1739
- Propanoate:CoA ligase (ADP-forming) (rxn00669): propanoate + CoA + ATP <=> propanoyl-CoA + ADP + phosphate [cytoplasm]. Genes: peg.1739
- Acetate:CoA ligase (AMP-forming) (rxn00175): acetyl-CoA + diphosphate + AMP <=> CoA + ATP + acetate [cytoplasm]. Genes: peg.1739
- acyl-coenzyme A ligase (rxn05736): CoA + ATP + tetradecanoate => tetradecanoyl-CoA + diphosphate + AMP [cytoplasm]. Genes: peg.1743 or peg.383
- Palmitate:CoA ligase (AMP-forming) (rxn00947): hexadecanoate + CoA + ATP => hexadecanoyl-CoA + diphosphate + AMP [cytoplasm]. Genes: peg.1743 or peg.383

Group: Ligases: forming carbon-sulfur bonds (EC 6.2)
